Organism: Kocuria marina subsp. indica. Proteins placed by automatic annotation (unreviewed entries).

Sub-pathway: (S)-dihydroorotate from bicarbonate
Step 1 of 3: carbamoyl-phosphate synthase (glutamine-hydrolyzing) (EC 6.3.5.5); glutaminase (EC 3.5.1.2). Genes: carA (SAMN06296028_101236, A0A1X7C4W5)
  hydrogencarbonate + L-glutamine + 2 ATP + H2O = carbamoyl phosphate + L-glutamate + 2 ADP + phosphate + 2 H(+) [RHEA:18633]
  L-glutamine + H2O = L-glutamate + NH4(+) [RHEA:15889]
Step 1 of 3: carbamoyl-phosphate synthase (glutamine-hydrolyzing) (EC 6.3.5.5); carbamoyl-phosphate synthase (ammonia) (EC 6.3.4.16). Genes: carB (SAMN06296028_101237, A0A1X7C501)
  hydrogencarbonate + L-glutamine + 2 ATP + H2O = carbamoyl phosphate + L-glutamate + 2 ADP + phosphate + 2 H(+) [RHEA:18633]
  hydrogencarbonate + NH4(+) + 2 ATP = carbamoyl phosphate + 2 ADP + phosphate + 2 H(+) [RHEA:18029]
Step 2 of 3: aspartate carbamoyltransferase (EC 2.1.3.2). Genes: pyrB (SAMN06296028_101233, A0A1X7C4T6)
  carbamoyl phosphate + L-aspartate = N-carbamoyl-L-aspartate + phosphate + H(+) [RHEA:20013]
Step 3 of 3: dihydroorotase (EC 3.5.2.3). Genes: pyrC (SAMN06296028_101234, A0A1X7C4V5)
  (S)-dihydroorotate + H2O = N-carbamoyl-L-aspartate + H(+) [RHEA:24296]

Sub-pathway: orotate from (S)-dihydroorotate (quinone route)
Step 1 of 1: dihydroorotate dehydrogenase (quinone) (EC 1.3.5.2). Genes: pyrD (SAMN06296028_101274, A0A1X7C5X3)
  (S)-dihydroorotate + a quinone = orotate + a quinol [RHEA:30187]

Sub-pathway: UMP from orotate
Step 1 of 2: orotate phosphoribosyltransferase (EC 2.4.2.10). Genes: pyrE (SAMN06296028_107109, A0A1X7D207)
  orotidine 5'-phosphate + diphosphate = orotate + 5-phospho-alpha-D-ribose 1-diphosphate [RHEA:10380]
Step 2 of 2: orotidine-5'-phosphate decarboxylase (EC 4.1.1.23). Genes: pyrF (SAMN06296028_101238, A0A1X7C4X2)
  orotidine 5'-phosphate + H(+) = UMP + CO2 [RHEA:11596]

Pathway: UMP biosynthesis via de novo pathway (pyrimidine metabolism) in Kocuria marina subsp. indica.
